# O-Antigen nucleotide sugar biosynthesis - Hujiaoplasma nucleasis
KEGG pathway tbk00541
Organism: Hujiaoplasma nucleasis (Prokaryotes > Bacteria > Mycoplasmatota > Hujiaoplasma)
Projected from a reference pathway through KEGG orthologs, so not all of it need apply to this organism.
Class: Metabolism > Glycan biosynthesis and metabolism

UDP-GalNAcA biosynthesis, UDP-GlcNAc => UDP-GalNAcA (module M01036, complete in this genome)
1) UDP-N-acetyl-alpha-D-glucosamine => UDP-N-acetyl-2-amino-2-deoxy-D-glucuronate. UDP-N-acetyl-alpha-D-glucosamine + 2 NAD+ + H2O <=> UDP-N-acetyl-2-amino-2-deoxy-D-glucuronate + 2 NADH + 2 H+ (R00421, EC 1.1.1.136). Catalysed by UDP-N-acetyl-D-glucosamine/UDP-N-acetyl-D-galactosamine dehydrogenase: HF295_02715.
2) UDP-N-acetyl-2-amino-2-deoxy-D-glucuronate <=> UDP-N-acetyl-D-galactosaminuronic acid (R08706, EC 5.1.3.45). Catalysed by UDP-N-acetylglucosamine/UDP-N-acetyl-alpha-D-glucosaminouronate 4-epimerase: HF295_02710.
3) From the substrate of step 1: UDP-N-acetyl-alpha-D-glucosamine <=> UDP-N-acetyl-D-galactosamine (R00418, EC 5.1.3.7). Catalysed by UDP-N-acetylglucosamine/UDP-N-acetyl-alpha-D-glucosaminouronate 4-epimerase: HF295_02710.
4) UDP-N-acetyl-D-galactosamine => UDP-N-acetyl-D-galactosaminuronic acid. UDP-N-acetyl-D-galactosamine + 2 NAD+ + H2O <=> UDP-N-acetyl-D-galactosaminuronic acid + 2 NADH + 2 H+ (R06894, EC 1.1.1.-). Catalysed by UDP-N-acetyl-D-glucosamine/UDP-N-acetyl-D-galactosamine dehydrogenase: HF295_02715.

UDP-ManNAcA biosynthesis, UDP-GlcNAc => UDP-ManNAcA (module M01014, complete in this genome)
1) UDP-N-acetyl-alpha-D-glucosamine <=> UDP-N-acetyl-D-mannosamine (R00420, EC 5.1.3.14). Catalysed by UDP-N-acetylglucosamine 2-epimerase (non-hydrolysing): wecB (HF295_02665).
2) UDP-N-acetyl-D-mannosamine => UDP-N-acetyl-D-mannosaminouronate. UDP-N-acetyl-D-mannosamine + 2 NAD+ + H2O <=> UDP-N-acetyl-D-mannosaminouronate + 2 NADH + 2 H+ (R03317, EC 1.1.1.336). Catalysed by UDP-N-acetyl-D-mannosaminuronic acid dehydrogenase: HF295_02670.

Further reactions
- N-Acetyl-alpha-D-glucosamine 1-phosphate => UDP-N-acetyl-alpha-D-glucosamine. UTP + N-Acetyl-alpha-D-glucosamine 1-phosphate <=> Diphosphate + UDP-N-acetyl-alpha-D-glucosamine (R00416, EC 2.7.7.23). Catalysed by bifunctional UDP-N-acetylglucosamine pyrophosphorylase / glucosamine-1-phosphate N-acetyltransferase: glmU (HF295_02070).

Modules complete in this genome
- UDP-GalNAcA biosynthesis, UDP-GlcNAc => UDP-GalNAcA (M01036)
- UDP-ManNAcA biosynthesis, UDP-GlcNAc => UDP-ManNAcA (M01014)
